Target: Acta2
Organism: Mus musculus (translated from human by orthology)
Evidence: text mining, prediction, high-throughput screens or automatic expansion of pathway diagrams; not curated as such by hand
Identifier: P62737
Protein name: Actin, aortic smooth muscle

Text-mined or predicted regulation:
Rbpj (Recombining binding protein suppressor of hairless) represses transcription of Acta2 [TFactS, DoRothEA confidence D; PMID 15634680, 15987768, 16741155]
Smad1 (SMAD family member 1) induces transcription of Acta2 [ExTRI, GEREDB; PMID 17525996, 20803090]
Ascl1 (Achaete-scute homolog 1) induces transcription of Acta2 [ExTRI; PMID 22488473]
Cebpb (CCAAT/enhancer-binding protein beta) induces transcription of Acta2 [ExTRI; PMID 15383601]
Cxxc1 (CXXC-type zinc finger protein 1) induces transcription of Acta2 [ExTRI; PMID 21435439]
Foxl2 (Forkhead box protein L2) induces transcription of Acta2 [ExTRI; PMID 21730020]
Gata6 (Transcription factor GATA-6) induces transcription of Acta2 [ExTRI; PMID 17626241]
Hhex (Hematopoietically-expressed homeobox protein Hhex) induces transcription of Acta2 [GEREDB; PMID 15242862]
Mef2a (Myocyte-specific enhancer factor 2A) induces transcription of Acta2 [ExTRI; PMID 15480995]
Myb induces transcription of Acta2 [ExTRI; PMID 10666057]
Nfat5 (Nuclear factor of activated T-cells 5) induces transcription of Acta2 [ExTRI; PMID 21757659]
Nkx2-5 (Homeobox protein Nkx-2.5) induces transcription of Acta2 [ExTRI; PMID 19395679]
Pura (Transcriptional activator protein Pur-alpha) induces transcription of Acta2 [ExTRI; PMID 24446247]
Snai1 (Zinc finger protein SNAI1) induces transcription of Acta2 [ExTRI; PMID 21853110]
Sp1 induces transcription of Acta2 [ExTRI; PMID 16858008]
Tcf21 induces transcription of Acta2 [ExTRI; PMID 17551956]
Tcf3 induces transcription of Acta2 [ExTRI; PMID 17551956]
Tfcp2 (Alpha-globin transcription factor CP2) induces transcription of Acta2 [ExTRI; PMID 21435439]
Transcription factors without a cited paper, each regulates transcription of Acta2: Cebpa, Ctcf, Spi1 [PAZAR, DoRothEA confidence D]; Stat1 [HOCOMOCO, PAZAR, DoRothEA confidence C]